Oxidative Phosphorylation in Lysobacter daejeonensis GH1 9
Subsystem of EMBL GEMs Lysobacter daejeonensis GH1 9, a genome-scale metabolic model of Lysobacter daejeonensis GH1 9. It holds 16 reactions and 40 genes.
The model file names no subsystems; reactions are grouped by the subsystem or pathway that their identifiers have in BiGG, VMH, KEGG or MetaCyc, so a group may be only a fragment of its pathway.

1. ATP synthase (four protons for one ATP) (periplasm), EC 3.6.3.14
   ADP [cytosol] + Phosphate [cytosol] + 4 H+ [periplasm] → ATP [cytosol] + 3 H+ [cytosol] + H2O [cytosol]
   Genes: WP_036138927.1 and WP_036138930.1 and WP_036138933.1 and WP_036138936.1 and WP_036138938.1 and WP_036138941.1 and WP_036138943.1 and WP_036138946.1

2. Calcium transport via ABC system, EC 3.6.3.8
   ATP [cytosol] + H2O [cytosol] + Calcium [extracellular space] → ADP [cytosol] + Calcium [cytosol] + H+ [cytosol] + Phosphate [cytosol]
   Genes: WP_052108189.1

3. Cytochrome oxidase bd (ubiquinol-8: 2 protons) (periplasm)
   2 H+ [cytosol] + 0.5 O2 [cytosol] + Ubiquinol-8 [cytosol] → H2O [cytosol] + Ubiquinone-8 [cytosol] + 2 H+ [periplasm]
   Genes: WP_036137525.1 and WP_036137529.1

4. Dimethyl sulfoxide reductase (Demethylmenaquinol 8)
   2-Demethylmenaquinol 8 [cytosol] + Dimethyl sulfoxide [extracellular space] → 2-Demethylmenaquinone 8 [cytosol] + Dimethyl sulfide [extracellular space] + H2O [extracellular space]

5. Glucose dehydrogenase (ubiquinone-8 as acceptor) (periplasm)
   Ubiquinone-8 [cytosol] + D-Glucose [periplasm] + H2O [periplasm] → Ubiquinol-8 [cytosol] + D-Gluconate [periplasm] + H+ [periplasm]
   Genes: WP_036134599.1

6. NADH dehydrogenase (ubiquinone-8 )
   H+ + NADH + Ubiquinone-8 → NAD+ + Ubiquinol-8  (cytosol)
   Genes: WP_036134984.1 or WP_052107834.1

7. NAD transhydrogenase, EC 1.6.1.3
   NAD+ + NADPH → NADH + NADP+  (cytosol)
   Genes: WP_036138255.1 and WP_036138258.1 and WP_036138262.1

8. Nitrate reductase (Ubiquinol-8)
   2 H+ [cytosol] + Nitrate [cytosol] + Ubiquinol-8 [cytosol] → H2O [cytosol] + Nitrite [cytosol] + Ubiquinone-8 [cytosol] + 2 H+ [extracellular space]
   Genes: WP_036138565.1 and WP_036138566.1 and WP_036138568.1 and WP_036138570.1

9. Nitrate reductase (Ubiquinol-8) (periplasm)
   2 H+ [cytosol] + Nitrate [cytosol] + Ubiquinol-8 [cytosol] → H2O [cytosol] + Nitrite [cytosol] + Ubiquinone-8 [cytosol] + 2 H+ [periplasm]
   Genes: WP_036138565.1 and WP_036138566.1 and WP_036138568.1 and WP_036138570.1

10. Thioredoxin reductase (NADPH), EC 1.8.1.9
   H+ + NADPH + Oxidized thioredoxin → NADP+ + Reduced thioredoxin  (cytosol)
   Genes: WP_036133390.1 or WP_036135593.1 or WP_036138277.1 or WP_052107855.1 or WP_084087122.1 or (WP_036133390.1 and WP_036134101.1) or (WP_036133390.1 and WP_036140492.1)

11. CYO1b
   0.5 O2 + 2 Ferrocytochrome c C42H53FeN8O6S2 → H2O + 2 Ferricytochrome c  (cytosol)
   Genes: (WP_036137233.1 and WP_036137235.1 and WP_036137238.1 and WP_036137240.1) or (WP_036139015.1 and WP_036139018.1 and WP_052108214.1 and WP_084087610.1)

12. CYO1 KT
   2 H+ [cytosol] + Ubiquinol-8 [cytosol] + 2 Ferricytochrome c [cytosol] → Ubiquinone-8 [cytosol] + 2 H+ [periplasm] + 2 Ferrocytochrome c C42H53FeN8O6S2 [cytosol]
   Genes: WP_036133929.1 and WP_036133931.1 and WP_036133934.1

13. NADH dehydrogenase (menaquinone-8 & 0 protons)
   H+ + Menaquinone 8 + NADH → Menaquinol 8 + NAD+  (cytosol)
   Genes: WP_036138330.1

14. Nitrate reductase (Menaquinol-8)
   2 H+ [cytosol] + Menaquinol 8 [cytosol] + Nitrate [cytosol] → H2O [cytosol] + Menaquinone 8 [cytosol] + Nitrite [cytosol] + 2 H+ [extracellular space]
   Genes: WP_036138565.1 and WP_036138566.1 and WP_036138568.1 and WP_036138570.1

15. NADPH Quinone Reductase (Menaquinone-8)
   H+ + Menaquinone 8 + NADPH → Menaquinol 8 + NADP+  (cytosol)
   Genes: WP_036138330.1

16. Nitrate reductase (Menaquinol-8) (periplasm)
   2 H+ [cytosol] + Menaquinol 8 [cytosol] + Nitrate [cytosol] → H2O [cytosol] + Menaquinone 8 [cytosol] + Nitrite [cytosol] + 2 H+ [periplasm]
   Genes: WP_036138565.1 and WP_036138566.1 and WP_036138568.1 and WP_036138570.1

Genes: WP_036138927.1, WP_036138930.1, WP_036138933.1, WP_036138936.1, WP_036138938.1, WP_036138941.1, WP_036138943.1, WP_036138946.1, WP_052108189.1, WP_036137233.1, WP_036137235.1, WP_036137238.1, WP_036137240.1, WP_036139015.1, WP_036139018.1, WP_052108214.1, WP_084087610.1, WP_036133929.1, WP_036133931.1, WP_036133934.1, WP_036137525.1, WP_036137529.1, WP_036134599.1, WP_036138330.1, WP_036134984.1, WP_052107834.1, WP_036138255.1, WP_036138258.1, WP_036138262.1, WP_036138565.1, WP_036138566.1, WP_036138568.1, WP_036138570.1, WP_036133390.1, WP_036135593.1, WP_036138277.1, WP_052107855.1, WP_084087122.1, WP_036134101.1, WP_036140492.1